Escherichia coli O157:H7 8368
=============================

Carbohydrate-active enzymes of this genome, by CAZy family (locus or protein name [GenBank protein]).
Taxonomy ID: 83334
Lineage: cellular organisms; Bacteria; Pseudomonadati; Pseudomonadota; Gammaproteobacteria; Enterobacterales; Enterobacteriaceae; Escherichia; Escherichia coli
Glycoside Hydrolases (GH) in 53 proteins; GlycosylTransferases (GT) in 46 proteins; Carbohydrate Esterases (CE) in 6 proteins; Carbohydrate-Binding Modules (CBM) in 8 proteins

GH1 (2): A4C39_05880 [AOV51236.1]; A4C39_04830 [AOV51227.1]
GH2 (2): A4C39_03870 [AOV46839.1]; A4C39_22200 (LacZ) [AOV50182.1]
GH3 (2): A4C39_16565 [AOV49155.1]; A4C39_08865 [AOV47745.1]
GH4 (3): A4C39_25675 [AOV50814.1]; A4C39_00320 [AOV46179.1]; A4C39_11650 [AOV48257.1]
GH13 (5): A4C39_14535 (fragment) [AOV48778.1]; A4C39_10620 [AOV48065.1]; A4C39_14540 (fragment) [AOV48779.1]; A4C39_01190 [AOV46341.1]; A4C39_25055 [AOV50697.1]
GH23 (4): A4C39_24295 [AOV51410.1]; A4C39_04490 [AOV46948.1]; A4C39_15570 (EmtA) [AOV48965.1]; A4C39_06700 [AOV47341.1]
GH23+CBM50+CBM50 (1): A4C39_23145 [AOV50350.1]
GH24 (11): A4C39_14125 [AOV48707.1]; A4C39_18525 [AOV49517.1]; A4C39_16335 [AOV49111.1]; A4C39_06305 (fragment) [AOV47277.1]; A4C39_12625 [AOV48430.1]; A4C39_19950 [AOV49777.1]; A4C39_09130 [AOV47794.1]; A4C39_10265 [AOV48001.1]; A4C39_17930 [AOV49408.1]; A4C39_12985 [AOV48491.1]; A4C39_15045 [AOV48875.1]
GH25 (1): A4C39_09440 [AOV47851.1]
GH31 (2): A4C39_00785 [AOV46262.1]; A4C39_27070 [AOV51065.1]
GH32 (1): A4C39_07675 [AOV47521.1]
GH37 (1): A4C39_01530 [AOV46402.1]
GH63 (1): A4C39_03850 [AOV46835.1]
GH65 (1): A4C39_14495 [AOV48770.1]
GH73 (2): A4C39_16695 [AOV49181.1]; A4C39_01195 [AOV46342.1]
GH77 (1): A4C39_02250 [AOV46540.1]
GH102 (1): A4C39_05380 [AOV47108.1]
GH103 (1): A4C39_05955 [AOV47213.1]
GH104 (1): A4C39_15890 [AOV49026.1]
GH127 (1): A4C39_01160 [AOV46335.1]
GH186 (2): A4C39_16860 (MdoG) [AOV49212.1]; A4C39_13800 (MdoD) [AOV48644.1]
GHnc (3): A4C39_00555 [AOV46220.1]; A4C39_05155 [AOV47067.1]; A4C39_16615 [AOV49165.1]
GT1 (1): A4C39_17140 [AOV49262.1]
GT2 (10): A4C39_17645 [AOV49354.1]; A4C39_01430 (BcsA) [AOV46386.1]; A4C39_09640 [AOV47890.1]; A4C39_08195 [AOV47620.1]; A4C39_09745 [AOV47911.1]; A4C39_16855 [AOV51331.1]; A4C39_00980 [AOV46301.1]; A4C39_09660 [AOV47894.1]; A4C39_01885 [AOV46470.1]; A4C39_09735 [AOV47909.1]
GT4 (6): A4C39_09685 [AOV47899.1]; A4C39_27865 [AOV51456.1]; A4C39_00915 [AOV46288.1]; A4C39_09760 [AOV47914.1]; A4C39_00940 [AOV46293.1]; A4C39_09715 [AOV47905.1]
GT5 (1): A4C39_02170 [AOV46524.1]
GT8 (2): A4C39_00935 [AOV46292.1]; A4C39_00925 [AOV46290.1]
GT9 (3): A4C39_00950 [AOV46295.1]; A4C39_00955 [AOV46296.1]; A4C39_00910 [AOV46287.1]
GT19 (1): A4C39_23295 [AOV50374.1]
GT20 (1): A4C39_10780 [AOV48093.1]
GT26 (1): A4C39_27525 [AOV51140.1]
GT28 (1): A4C39_23750 [AOV50464.1]
GT30 (1): A4C39_00905 [AOV46286.1]
GT35 (2): A4C39_02245 [AOV46539.1]; A4C39_02175 [AOV46525.1]
GT44 (3): A4C39_04380 (fragment) [AOV46933.1]; A4C39_04385 [AOV46934.1]; A4C39_28210 [AOV51519.1]
GT51 (4): A4C39_06895 [AOV47379.1]; A4C39_02355 [AOV46560.1]; A4C39_23450 [AOV50405.1]; A4C39_03185 [AOV46714.1]
GT56 (1): A4C39_27535 [AOV51142.1]
GT83 (1): A4C39_08180 [AOV47617.1]
GT119 (2): A4C39_20775 [AOV49915.1]; A4C39_23755 [AOV50465.1]
GT120 (1): A4C39_27530 [AOV51141.1]
GT121 (1): A4C39_00945 [AOV46294.1]
GTnc (3): A4C39_09650 [AOV47892.1]; A4C39_19810 [AOV49753.1]; A4C39_04400 [AOV46937.1]
CE4+GH153 (1): A4C39_17640 (PgaB) [AOV49353.1]
CE8 (1): A4C39_20050 [AOV49791.1]
CE9 (2): A4C39_03575 [AOV46785.1]; A4C39_20585 [AOV49886.1]
CE11 (1): A4C39_23720 [AOV50458.1]
CEnc (1): A4C39_24785 [AOV51418.1]
CBM34+GH13 (1): A4C39_21900 [AOV50128.1]
CBM48+GH13 (2): A4C39_02155 [AOV46521.1]; A4C39_02160 [AOV46522.1]
CBM50 (4): A4C39_05015 [AOV47045.1]; A4C39_05755 (NlpD) [AOV47179.1]; A4C39_10970 [AOV48129.1]; A4C39_06145 [AOV47246.1]